Pathway: Alanine, aspartate and glutamate metabolism - Babesia bovis
KEGG pathway bbo00250
Organism: Babesia bovis (Eukaryotes > Protists > Alveolates > Apicomplexans)
Projected from a reference pathway through KEGG orthologs, so not all of it need apply to this organism.
Class: Metabolism > Amino acid metabolism

[Reactions]
* L-Glutamate <=> Ammonia + 2-Oxoglutarate. L-Glutamate + NAD+ + H2O <=> 2-Oxoglutarate + Ammonia + NADH + H+ (R00243, EC 1.4.1.2). Catalysed by glutamate dehydrogenase: BBOV_III009680.
* L-Glutamate <=> Ammonia + 2-Oxoglutarate. L-Glutamate + NADP+ + H2O <=> 2-Oxoglutarate + Ammonia + NADPH + H+ (R00248, EC 1.4.1.4). Catalysed by glutamate dehydrogenase (NADP+): BBOV_IV010390.
* L-Glutamine => Ammonia + L-Glutamate. L-Glutamine + H2O <=> L-Glutamate + Ammonia (R00256, EC 6.3.5.5). Catalysed by carbamoyl-phosphate synthase: BBOV_III003590.
* L-Glutamine => Carbamoyl phosphate. 2 ATP + L-Glutamine + HCO3- + H2O <=> 2 ADP + Orthophosphate + L-Glutamate + Carbamoyl phosphate (R00575, EC 6.3.5.5). Catalysed by carbamoyl-phosphate synthase: BBOV_III003590.
* L-Glutamine => D-Glucosamine 6-phosphate. L-Glutamine + D-Fructose 6-phosphate <=> L-Glutamate + D-Glucosamine 6-phosphate (R00768, EC 2.6.1.16). Catalysed by glutamine---fructose-6-phosphate transaminase (isomerizing): BBOV_IV000250.
* L-Aspartate <=> Oxaloacetate. L-Aspartate + 2-Oxoglutarate <=> Oxaloacetate + L-Glutamate (R00355, EC 2.6.1.1). Catalysed by aspartate aminotransferase, cytoplasmic: BBOV_III010960.
* L-Aspartate => N6-(1,2-Dicarboxyethyl)-AMP. GTP + IMP + L-Aspartate <=> GDP + Orthophosphate + N6-(1,2-Dicarboxyethyl)-AMP (R01135, EC 6.3.4.4). Catalysed by adenylosuccinate synthase: BBOV_II004950.
* N6-(1,2-Dicarboxyethyl)-AMP => Fumarate. N6-(1,2-Dicarboxyethyl)-AMP <=> Fumarate + AMP (R01083, EC 4.3.2.2). Catalysed by adenylosuccinate lyase: BBOV_III000760.
* L-Aspartate => N-Carbamoyl-L-aspartate. Carbamoyl phosphate + L-Aspartate <=> Orthophosphate + N-Carbamoyl-L-aspartate (R01397, EC 2.1.3.2). Catalysed by aspartate carbamoyltransferase catalytic subunit: BBOV_I003660.
